Translation factors in Synechococcus elongatus PCC 7942 FACHB-805

Genome GCF_000012525.1 (Cyanobacteriota); 12 of 21 orthologous groups present.

- SUI1, Translation initiation factor 1 (eIF-1/SUI1) (COG0023): SYNPCC7942_RS10875 (WP_011378336.1, 111 aa)
- TufA, Translation elongation factor EF-Tu, a GTPase (COG0050): SYNPCC7942_RS04555 (WP_011242968.1, 409 aa)
- Pth, Peptidyl-tRNA hydrolase (COG0193; EC 3.1.1.29): SYNPCC7942_RS01155 (WP_011243598.1, 208 aa)
  an N-acyl-L-alpha-aminoacyl-tRNA + H2O = an N-acyl-L-amino acid + a tRNA + H(+)
- PrfA, Protein chain release factor RF1 (COG0216): SYNPCC7942_RS11195 (WP_011244204.1, 368 aa)
- Efp, Translation elongation factor P (EF-P)/translation initiation factor 5A (eIF-5A) (COG0231): SYNPCC7942_RS13035 (WP_011243855.1, 185 aa)
- Tsf, Translation elongation factor EF-Ts (COG0264): SYNPCC7942_RS12850 (WP_011243889.1, 221 aa)
- InfC, Translation initiation factor IF-3 (COG0290): SYNPCC7942_RS00320 (WP_011243750.1, 184 aa)
- InfA, Translation initiation factor IF-1 (COG0361): SYNPCC7942_RS12735 (WP_011243906.1, 70 aa)
- FusA, Translation elongation factor EF-G, a GTPase (COG0480): SYNPCC7942_RS04560 (WP_011242967.1, 694 aa), SYNPCC7942_RS10555 (WP_011244321.1, 662 aa)
- InfB, Translation initiation factor IF-2, a GTPase (COG0532): SYNPCC7942_RS10250 (WP_011378279.1, 1030 aa)
- PrfB, Protein chain release factor PrfB (COG1186): SYNPCC7942_RS02060 (WP_155813972.1, 373 aa)
- PrfC, Peptide chain release factor RF-3 (COG4108): SYNPCC7942_RS12015 (WP_011378428.1, 556 aa)
Not found in this genome: SUI2 (COG1093), GCD2 (COG1184), eRF1 (COG1503), GCD7 (COG1601), TIF6 (COG1976), EFB1 (COG2092), SelB (COG3276), TEF1 (COG5256), GCD11 (COG5257)
